7-cyano-7-deazaguanine biosynthesis in Acetobacter pasteurianus NBRC 3278

Class: Purine metabolism. Proteins placed by automatic annotation (unreviewed entries).

Member: 6-carboxytetrahydropterin synthase (EC 4.1.2.50). Genes: NBRC3278_1094 (A0A401X2G7)
  7,8-dihydroneopterin 3'-triphosphate + H2O = 6-carboxy-5,6,7,8-tetrahydropterin + triphosphate + acetaldehyde + 2 H(+) [RHEA:27966]
Member: 7-carboxy-7-deazaguanine synthase (EC 4.3.99.3). Genes: queE (NBRC3278_1096, A0A401X2G0)
  6-carboxy-5,6,7,8-tetrahydropterin + H(+) = 7-carboxy-7-carbaguanine + NH4(+) [RHEA:27974]
Member: 7-cyano-7-deazaguanine synthase (EC 6.3.4.20). Genes: queC (NBRC3278_1095, A0A401X2G3)
  7-carboxy-7-carbaguanine + NH4(+) + 2 ATP = 7-cyano-7-carbaguanine + 2 AMP + 2 diphosphate + 2 H(+) [RHEA:27982]
